Organism: Musa acuminata
Source: MapMan bin assignment (PLAZA 5.0)

Genes assigned to this bin (7):
Ma02_g00520, Ma03_g26220, Ma08_g05650, Ma08_g22440, Ma09_g14970, Ma10_g05130, Ma11_g23470

MapMan bin: External stimuli response > pathogen > defense mechanisms > systemic acquired resistance (SAR) > NPR1-interactive transcription factor (TGA)
Identifier: 26.9.3.1.2
Parent bin: External stimuli response > pathogen > defense mechanisms > systemic acquired resistance (SAR)
